# Mismatch repair - Salipiger sp. CCB-MM3
KEGG pathway yan03430
Organism: Salipiger sp. CCB-MM3 (Prokaryotes > Bacteria > Alphaproteobacteria > Salipiger)
The steps and any description are KEGG's general ones. This genome's genes are matched to them by orthology.
Class: Genetic Information Processing > Replication and repair

[Genes]
* AYJ57_07655: DNA mismatch repair protein MutS [K03555]
* AYJ57_08470: DNA mismatch repair protein MutL [K03572]
* AYJ57_10395: DNA helicase II [K03657; EC 5.6.2.4]
* AYJ57_23360: ATP-dependent DNA helicase [K03657; EC 5.6.2.4]
* AYJ57_21605: hypothetical protein [K01141; EC 3.1.11.1]
* AYJ57_11450: exodeoxyribonuclease VII large subunit [K03601; EC 3.1.11.6]
* AYJ57_04730: exodeoxyribonuclease VII small subunit [K03602; EC 3.1.11.6]
* AYJ57_03595: single-stranded-DNA-specific exonuclease RecJ [K07462; EC 3.1.-.-]
* AYJ57_02160: single-stranded DNA-binding protein [K03111]
* AYJ57_17285: DNA polymerase III subunit alpha [K02337; EC 2.7.7.7]
* AYJ57_07855: DNA polymerase III subunit beta [K02338; EC 2.7.7.7]
* AYJ57_17120: DNA polymerase III subunit gamma/tau [K02343; EC 2.7.7.7]
* AYJ57_06630: DNA polymerase III subunit delta [K02340; EC 2.7.7.7]
* AYJ57_11655: DNA polymerase III subunit delta' [K02341; EC 2.7.7.7]
* AYJ57_07730: DNA polymerase III subunit epsilon [K02342; EC 2.7.7.7]
* AYJ57_12875: DNA polymerase III subunit epsilon [K02342; EC 2.7.7.7]
* AYJ57_13500: DNA polymerase III subunit chi [K02339; EC 2.7.7.7]
* AYJ57_02010: DNA ligase (NAD(+)) LigA [K01972; EC 6.5.1.2]
